Organism: Thermosediminibacter oceani DSM 16646. Proteins placed by automatic annotation (unreviewed entries).

Member: cysteine desulfurase (EC 2.8.1.7). Genes: iscS (Toce_1130, D9S3B4)
  (sulfur carrier)-H + L-cysteine = (sulfur carrier)-SH + L-alanine [RHEA:43892]

Pathway: iron-sulfur cluster biosynthesis (cofactor biosynthesis) in Thermosediminibacter oceani DSM 16646.
